One subsystem of EMBL GEMs Herbaspirillum hiltneri N3, a genome-scale metabolic model of Herbaspirillum hiltneri N3: 27 reactions and 8 genes.
The model file names no subsystems; reactions are grouped by the subsystem or pathway that their identifiers have in BiGG, VMH, KEGG or MetaCyc, so a group may be only a fragment of its pathway.

1. 3,4DHBZt2
   3,4-Dihydroxybenzoate [extracellular space] ⇌ 3,4-Dihydroxybenzoate [periplasm]
   Genes: WP_053199624.1

2. 3-methylbutanoic acid transport via diffusion (extracellular to periplasm)
   3-Methylbutanoic acid [extracellular space] ⇌ 3-Methylbutanoic acid [periplasm]
   Genes: WP_053200720.1

3. 3OXOADPt LPAREN ex RPAREN
   3-Oxoadipate [extracellular space] ⇌ 3-Oxoadipate [periplasm]

4. 4-Hydroxybenzoate transport (extracellular)
   4-Hydroxybenzoate [extracellular space] ⇌ 4-Hydroxybenzoate [periplasm]
   Genes: WP_053200720.1

5. N-acetylneuraminate transport via diffusion (extracellular to periplasm)
   N-Acetylneuraminate [extracellular space] ⇌ N-Acetylneuraminate [periplasm]
   Genes: WP_083458123.1

6. Arsenate transporter (extracellular to periplasm)
   Arsenate [extracellular space] ⇌ Arsenate [periplasm]
   Genes: WP_053200720.1

7. Butanol transport via diffusion (extracellular to periplasm)
   Butanol [extracellular space] ⇌ Butanol [periplasm]
   Genes: WP_053200720.1

8. Benzoate transport via diffusion (extracellular to periplasm)
   Benzoate [extracellular space] ⇌ Benzoate [periplasm]
   Genes: WP_053200720.1

9. CHOLS LPAREN ex RPAREN
   Choline sulfate [extracellular space] ⇌ Choline sulfate [periplasm]
   Genes: WP_053195168.1

10. Chloramphenicol transport via TolC system
   Chloramphenicol [periplasm] + H+ [periplasm] → H+ [cytosol] + Chloramphenicol [extracellular space]
   Genes: WP_053194998.1 and WP_053194999.1 and WP_053195002.1

11. Cromate transport via diffusion (extracellular to periplasm)
   Chromate [extracellular space] ⇌ Chromate [periplasm]
   Genes: WP_053200720.1

12. Doxorubicin transport via TolC system
   Doxorubicin [periplasm] + H+ [periplasm] → H+ [cytosol] + Doxorubicin [extracellular space]
   Genes: WP_053194998.1 and WP_053194999.1 and WP_053195002.1

13. Fe-enterobactin transport via ton system (extracellular)
   Fe-enterobactin [extracellular space] + H+ [periplasm] → H+ [cytosol] + Fe-enterobactin [periplasm]

14. Fusidic acid transport via TolC system
   Fusidic acid [periplasm] + H+ [periplasm] → H+ [cytosol] + Fusidic acid [extracellular space]
   Genes: WP_053194998.1 and WP_053194999.1 and WP_053195002.1

15. Guanine transport via diffusion (extracellular to periplasm)
   Guanine [extracellular space] ⇌ Guanine [periplasm]
   Genes: WP_053200720.1

16. 4-hydroxyphenylacetate transport via diffusion (extracellular to periplasm)
   4-Hydroxyphenylacetate [extracellular space] ⇌ 4-Hydroxyphenylacetate [periplasm]
   Genes: WP_053200132.1 or WP_083458123.1

17. KDO(2)-lipid IV A transport via vector (periplasm to extracellular)
   KDO(2)-lipid IV(A) [periplasm] → KDO(2)-lipid IV(A) [extracellular space]

18. Minocycline transport via TolC system
   H+ [periplasm] + Minocycline [periplasm] → H+ [cytosol] + Minocycline [extracellular space]
   Genes: WP_053194998.1 and WP_053194999.1 and WP_053195002.1

19. Oxalate:Formate antiporter (extracellular to periplasm)
   Oxalate [extracellular space] ⇌ Oxalate [periplasm]
   Genes: WP_053200720.1

20. Propanol transport via diffusion (extracellular to periplasm)
   1-Propanol [extracellular space] ⇌ 1-Propanol [periplasm]
   Genes: WP_053200720.1

21. Toluene  outer membrane porin transport
   Toluene [extracellular space] ⇌ Toluene [periplasm]
   Genes: WP_053200720.1

22. Tetracycline transport via TolC system
   H+ [periplasm] + Tetracycline [periplasm] → H+ [cytosol] + Tetracycline [extracellular space]
   Genes: WP_053194998.1 and WP_053194999.1 and WP_053195002.1

23. Vanillate transport via diffusion  extracellular to periplasm
   Vanillate [extracellular space] ⇌ Vanillate [periplasm]

24. Novobiocin transport via diffusion (extracellular to periplasm)
   Novobiocin [extracellular space] ⇌ Novobiocin [periplasm]
   Genes: none (spontaneous)

25. Novobiocin transport via TolC system
   H+ [periplasm] + Novobiocin [periplasm] → H+ [cytosol] + Novobiocin [extracellular space]
   Genes: WP_053194998.1 and WP_053194999.1 and WP_053195002.1

26. Rifampin transport via diffusion (extracellular to periplasm)
   Rifampin [extracellular space] ⇌ Rifampin [periplasm]
   Genes: none (spontaneous)

27. Rifampin transport via TolC system
   H+ [periplasm] + Rifampin [periplasm] → H+ [cytosol] + Rifampin [extracellular space]
   Genes: WP_053194998.1 and WP_053194999.1 and WP_053195002.1

Subsystem: Transport, Outer Membrane